EMBL GEMs Desulfuribacillus stibiiarsenatis MLFW 2: Folate Metabolism
Organism: Desulfuribacillus stibiiarsenatis MLFW 2
9 reactions and 6 genes.
The model file names no subsystems; reactions are grouped by the subsystem or pathway that their identifiers have in BiGG, VMH, KEGG or MetaCyc, so a group may be only a fragment of its pathway.

reaction | equation | compartment | EC | gene rule | PMID
FTHFLi: Formate-tetrahydrofolate ligase | ATP + Formate + 5,6,7,8-Tetrahydrofolate -> 10-Formyltetrahydrofolate + ADP + Phosphate | cytosol | 6.3.4.3 | WP_069703342.1 | -
MTHFC: Methenyltetrahydrofolate cyclohydrolase | H2O + 5,10-Methenyltetrahydrofolate <-> 10-Formyltetrahydrofolate + H+ | cytosol | 3.5.4.9 | WP_069701750.1 or WP_069703342.1 | -
GCALDD: Glycolaldehyde dehydrogenase | Glycolaldehyde + H2O + Nicotinamide adenine dinucleotide -> Glycolate + 2 H+ + Nicotinamide adenine dinucleotide - reduced | cytosol | 1.2.1.21 | - | -
HPPK: 2-amino-4-hydroxy-6-hydroxymethyldihydropteridine diphosphokinase | ATP + 2 Amino 4 hydroxy 6 hydroxymethyl 7 8 dihydropteridine -> AMP + H+ + 2 Amino 4 hydroxy 6 hydroxymethyl 7 8 dihydropteridine diphosphate | cytosol | - | WP_069703360.1 | -
FOLD3: Dihydropteroate synthase | 4-Aminobenzoate + 2 Amino 4 hydroxy 6 hydroxymethyl 7 8 dihydropteridine diphosphate -> Dihydropteroate + Diphosphate | cytosol | 2.5.1.15 | WP_069703375.1 | -
MTHFD: Methylenetetrahydrofolate dehydrogenase (NADP) | 5,10-Methylenetetrahydrofolate + Nicotinamide adenine dinucleotide phosphate <-> 5,10-Methenyltetrahydrofolate + Nicotinamide adenine dinucleotide phosphate - reduced | cytosol | 1.5.1.5 | WP_069701750.1 | -
MTHFR2: 5,10-methylenetetrahydrofolate reductase (NADH) | 2 H+ + 5,10-Methylenetetrahydrofolate + Nicotinamide adenine dinucleotide - reduced -> 5-Methyltetrahydrofolate + Nicotinamide adenine dinucleotide | cytosol | 1.5.1.20 | WP_069701233.1 | -
MTHFR2_1: 5,10-methylenetetrahydrofolate reductase (NADH) | H+ + 5,10-Methylenetetrahydrofolate + Nicotinamide adenine dinucleotide - reduced -> 5-Methyltetrahydrofolate + Nicotinamide adenine dinucleotide | cytosol | 1.5.1.20 | WP_069701233.1 | -
MTHFR3: 5 10 methylenetetrahydrofolatereductase  NADPH | 2 H+ + 5,10-Methylenetetrahydrofolate + Nicotinamide adenine dinucleotide phosphate - reduced -> 5-Methyltetrahydrofolate + Nicotinamide adenine dinucleotide phosphate | cytosol | 1.5.1.20 | WP_069700892.1 or WP_069701233.1 | -